Pathway: Cyanoamino acid metabolism - Candidatus Methanosuratincola verstraetei
KEGG pathway mvj00460
Organism: Candidatus Methanosuratincola verstraetei (Prokaryotes > Archaea > Thermoproteota > Methanosuratincola)
The steps and any description are KEGG's general ones. This genome's genes are matched to them by orthology.
Only part of this genome's gene assignments is listed here.
Class: Metabolism > Metabolism of other amino acids

Reactions:
- Glycine <=> L-Serine. 5,10-Methylenetetrahydrofolate + Glycine + H2O <=> Tetrahydrofolate + L-Serine (R00945, EC 2.1.2.1). Catalysed by glycine hydroxymethyltransferase: glyA (ACO0C9_04395), glyA (ACO0C9_06250).
